Folate biosynthesis in Candidatus Giovannonibacteria bacterium

Genome GCA_016432405.1 (Other_Bacteria); 1 of 9 orthologous groups present.

- FolA, Dihydrofolate reductase (COG0262; EC 1.5.1.3): HYW15_01380 (QQG42971.1, 173 aa), HYW15_02500 (QQG42359.1, 50 aa)
Not found in this genome: FolE (COG0302), FolE2 (COG1469), NIF3 (COG0327), PhoA (COG1785), FolB (COG1539), FolK (COG0801), FolP (COG0294), FolC (COG0285)
